Pathway: RNA degradation - Spiractinospora alimapuensis
KEGG pathway saiu03018
Organism: Spiractinospora alimapuensis (Prokaryotes > Bacteria > Actinomycetota > Spiractinospora)
Derived from the reference map by orthology, which does not show that the pathway is active here.
Class: Genetic Information Processing > Folding, sorting and degradation

## Genes
- J4H86_24855: Rne/Rng family ribonuclease [K08300; EC 3.1.26.12]
- eno (J4H86_21815): phosphopyruvate hydratase [K01689; EC 4.2.1.11]
- J4H86_08000: polyribonucleotide nucleotidyltransferase [K00962; EC 2.7.7.8]
- J4H86_02590: DEAD/DEAH box helicase [K05592; EC 5.6.2.7]
- J4H86_25290: ATP-dependent DNA helicase RecQ [K03654; EC 5.6.2.4]
- rho (J4H86_11470): transcription termination factor Rho [K03628]
- rny (J4H86_07860): ribonuclease Y [K18682; EC 3.1.-.-]
- J4H86_07945: ribonuclease J [K12574; EC 3.1.-.-]
- dnaK (J4H86_16930): molecular chaperone DnaK [K04043]
- J4H86_23500: Hsp70 family protein [K04043]
- groL (J4H86_15170): chaperonin GroEL [K04077; EC 5.6.1.7]
- groL (J4H86_19945): chaperonin GroEL [K04077; EC 5.6.1.7]
- J4H86_16550: CCA tRNA nucleotidyltransferase [K00974; EC 2.7.7.72, 3.1.3.-, 3.1.4.-]
